CTP biosynthesis via de novo pathway in Salipiger marinus

Class: Pyrimidine metabolism. Proteins placed by automatic annotation (unreviewed entries).

Sub-pathway: UDP from UMP (UMPK route)
Step 1 of 1: UMP kinase (EC 2.7.4.22). Genes: pyrH (SAMN04487993_1009179, A0A1G8N689)
  UMP + ATP = UDP + ADP [RHEA:24400]

Sub-pathway: CTP from UDP
Step 2 of 2: CTP synthase (glutamine hydrolyzing) (EC 6.3.4.2). Genes: pyrG (SAMN04487993_100870, A0A1G8MI52)
  UTP + L-glutamine + ATP + H2O = CTP + L-glutamate + ADP + phosphate + 2 H(+) [RHEA:26426]
  UTP + NH4(+) + ATP = CTP + ADP + phosphate + 2 H(+) [RHEA:16597]
  L-glutamine + H2O = L-glutamate + NH4(+) [RHEA:15889]
